Carbohydrate-active enzymes of one genome, by CAZy family (locus or protein name [GenBank protein]).
Glycoside Hydrolases (GH) in 50 proteins; GlycosylTransferases (GT) in 50 proteins; Polysaccharide Lyases (PL) in 1 proteins; Carbohydrate Esterases (CE) in 3 proteins; Carbohydrate-Binding Modules (CBM) in 6 proteins

GH1
  G6M16_016700 [WCA60805.1]
GH2
  G6M16_012150 [WCA58418.1]
  G6M16_005695 [WCA60011.1]
GH3
  G6M16_006670 (NagZ) [WCA60194.1]
GH4
  G6M16_015740 [WCA60626.1]
  G6M16_015715 [WCA60621.1]
GH8
  G6M16_022920 [WCA61969.1]
GH10
  G6M16_010790 (UppI) [WCA58164.1]
GH13
  G6M16_019635 (AmyA) [WCA61348.1]
  G6M16_001135 [WCA59159.1]
  G6M16_010340 [WCA58080.1]
  G6M16_025950 (fragment) [WCA62517.1]
GH16
  G6M16_021685 [WCA61735.1]
  G6M16_018855 [WCA61208.1]
GH19
  G6M16_002905 [WCA59491.1]
GH20
  G6M16_012255 [WCA58439.1]
GH23
  G6M16_024040 [WCA62189.1]
  G6M16_009485 [WCA57922.1]
  G6M16_003290 [WCA59563.1]
  G6M16_009460 [WCA57917.1]
GH24
  G6M16_008645 [WCA57759.1]
GH25
  G6M16_014510 [WCA58863.1]
  G6M16_009500 [WCA57925.1]
GH26
  G6M16_022895 [WCA61964.1]
GH28
  G6M16_023815 [WCA62144.1]
  G6M16_016330 [WCA60734.1]
GH31
  G6M16_023025 [WCA61990.1]
GH32
  G6M16_002860 [WCA59484.1]
GH33
  G6M16_020165 [WCA61446.1]
GH51
  G6M16_023975 [WCA62176.1]
GH88
  G6M16_020065 [WCA61427.1]
GH102
  G6M16_013480 [WCA58676.1]
GH103
  G6M16_020510 [WCA61513.1]
  G6M16_013865 [WCA58746.1]
  G6M16_011400 [WCA58281.1]
  G6M16_009505 [WCA57926.1]
GH105
  G6M16_023820 [WCA62145.1]
  G6M16_016325 [WCA60733.1]
GH154
  G6M16_020045 [WCA61424.1]
  G6M16_023955 [WCA62172.1]
GHnc
  G6M16_011190 [WCA58241.1]
  G6M16_007395 [WCA60329.1]
  G6M16_025625 [WCA62626.1]
  G6M16_021740 [WCA61745.1]
  G6M16_001025 [WCA59138.1]
GT1
  G6M16_012235 [WCA58435.1]
  G6M16_012225 [WCA58433.1]
GT2
  G6M16_016065 [WCA60686.1]
  G6M16_018825 [WCA61202.1]
  G6M16_009965 [WCA58010.1]
  G6M16_018865 [WCA61210.1]
  G6M16_010800 (UppJ) [WCA58166.1]
  G6M16_000555 [WCA59049.1]
  G6M16_010795 (UppH) [WCA58165.1]
  G6M16_018875 [WCA61212.1]
  G6M16_022885 [WCA61962.1]
  G6M16_022910 (BcsA) [WCA61967.1]
  G6M16_018840 [WCA61205.1]
  G6M16_018870 [WCA61211.1]
GT4
  G6M16_021745 [WCA61746.1]
  G6M16_021700 [WCA61737.1]
  G6M16_012190 [WCA58426.1]
  G6M16_023095 [WCA62003.1]
  G6M16_021710 [WCA61739.1]
  G6M16_001445 [WCA59216.1]
  G6M16_012230 [WCA58434.1]
  G6M16_009795 [WCA57980.1]
  G6M16_021705 [WCA61738.1]
  G6M16_004345 (UppD) [WCA59762.1]
  G6M16_010350 [WCA58082.1]
GT4+GT2
  G6M16_016080 [WCA60689.1]
GT5
  G6M16_018755 (GlgA) [WCA61190.1]
  G6M16_018125 (GlgA) [WCA61075.1]
GT19
  G6M16_005110 (LpxB) [WCA59898.1]
GT21
  G6M16_007650 [WCA60400.1]
GT25
  G6M16_009225 [WCA57872.1]
GT26
  G6M16_010810 (UppL) [WCA60422.1]
GT28
  G6M16_009385 (MurG) [WCA57903.1]
GT30
  G6M16_001630 (WaaA) [WCA59253.1]
GT32
  G6M16_002365 [WCA59388.1]
GT35
  G6M16_018740 [WCA61187.1]
GT41
  G6M16_019265 [WCA61283.1]
GT51
  G6M16_021000 (PbpC) [WCA61604.1]
  G6M16_012870 (MtgA) [WCA60434.1]
  G6M16_004880 [WCA59857.1]
  G6M16_013925 [WCA58757.1]
  G6M16_002805 [WCA59474.1]
GT84+GH189+GH94
  G6M16_012920 [WCA58568.1]
GT119
  G6M16_009390 (FtsW) [WCA57904.1]
GT121
  G6M16_000570 (UppY) [WCA59052.1]
  G6M16_010775 (UppW) [WCA58163.1]
GTnc
  G6M16_018860 [WCA61209.1]
  G6M16_001100 (fragment) [WCA59152.1]
  G6M16_001765 [WCA59279.1]
PL33
  G6M16_020080 [WCA61430.1]
CE4
  G6M16_010500 (PuuE) [WCA60419.1]
CE9
  G6M16_012315 (NagA) [WCA58451.1]
CE11
  G6M16_009340 (LpxC) [WCA57895.1]
CBM48+GH13
  G6M16_018765 (GlgX) [WCA61192.1]
  G6M16_018130 (TreZ) [WCA61076.1]
  G6M16_018745 (GlgB) [WCA61188.1]
CBM50
  G6M16_020550 [WCA61519.1]
  G6M16_003500 [WCA59605.1]
CBM50+CBM50
  G6M16_006625 [WCA60185.1]

Name of this entry: Agrobacterium tumefaciens 14-818c.